Organism: Flavilitoribacter nigricans DSM 23189 = NBRC 102662. Proteins placed by automatic annotation (unreviewed entries).

Member: beta-ketoacyl-[acyl-carrier-protein] synthase III (EC 2.3.1.180). Genes: fabH (CRP01_18825, A0A2D0N9N0), fabH (CRP01_12910, A0A2D0ND85)
  malonyl-[ACP] + acetyl-CoA + H(+) = 3-oxobutanoyl-[ACP] + CO2 + CoA [RHEA:12080]
Member: 3-oxoacyl-[acyl-carrier-protein] reductase (EC 1.1.1.100). Genes: CRP01_20815 (A0A2D0N9J2)
  a (3R)-hydroxyacyl-[ACP] + NADP(+) = a 3-oxoacyl-[ACP] + NADPH + H(+) [RHEA:17397]
Member: beta-ketoacyl-[acyl-carrier-protein] synthase I (EC 2.3.1.41); beta-ketoacyl-[acyl-carrier-protein] synthase II (EC 2.3.1.179). Genes: fabF (CRP01_26325, A0A2D0N5T6), fabF (CRP01_20340, A0A2D0N8Z5)
  a fatty acyl-[ACP] + malonyl-[ACP] + H(+) = a 3-oxoacyl-[ACP] + holo-[ACP] + CO2 [RHEA:22836]
  (9Z)-hexadecenoyl-[ACP] + malonyl-[ACP] + H(+) = 3-oxo-(11Z)-octadecenoyl-[ACP] + holo-[ACP] + CO2 [RHEA:55040]
Other members. Genes: acpP (CRP01_20350, A0A2D0N910), accB (CRP01_18815, A0A2D0N9L2)

Pathway: fatty acid biosynthesis (lipid metabolism) in Flavilitoribacter nigricans DSM 23189 = NBRC 102662.
